DNA replication in Pseudoclavibacter helvolus

Class: Genetic information processing. Proteins placed by automatic annotation (unreviewed entries).

Member: ribonucleoside-diphosphate reductase (EC 1.17.4.1). Genes: FHX72_001356 (A0A7W4YE76), FHX72_001357 (A0A7W4YFV3)
  a 2'-deoxyribonucleoside 5'-diphosphate + [thioredoxin]-disulfide + H2O = a ribonucleoside 5'-diphosphate + [thioredoxin]-dithiol [RHEA:23252]
